Lipoprotein biosynthesis (diacylglyceryl transfer) in Actinacidiphila yanglinensis

Class: Protein modification. Proteins placed by automatic annotation (unreviewed entries).

Member: phosphatidylglycerol--prolipoprotein diacylglyceryl transferase (EC 2.5.1.145). Genes: lgt (SAMN05216223_101605, A0A1H5TPP2)
  L-cysteinyl-[prolipoprotein] + a 1,2-diacyl-sn-glycero-3-phospho-(1'-sn-glycerol) = an S-1,2-diacyl-sn-glyceryl-L-cysteinyl-[prolipoprotein] + sn-glycerol 1-phosphate + H(+) [RHEA:56712]
